# RNA processing > RNA modification > thiolation > CTU1-URM1 pathway

Organism: Triticum dicoccoides
Source: MapMan bin assignment (PLAZA 5.0)

RNA processing > RNA modification > thiolation > CTU1-URM1 pathway > mercaptopyruvate sulfurtransferase (MST/RDH) (6):
- TRIDC2AG049960
- TRIDC2BG052890
- TRIDC5AG008010
- TRIDC5BG010550
- TRIDC6AG019130
- TRIDC6BG025150

RNA processing > RNA modification > thiolation > CTU1-URM1 pathway > sulfur carrier protein (URM1) (2):
LOC119291598, LOC119299813

RNA processing > RNA modification > thiolation > CTU1-URM1 pathway > adenylyltransferase (CNX5) (2):
- TRIDC7AG015530
- TRIDC7BG004930

RNA processing > RNA modification > thiolation > CTU1-URM1 pathway > CTU1-CTU2 tRNA thiouridylase complex (5):
LOC119301574, TRIDC5BG012160, LOC119309441, TRIDC6BG056370, TRIDC5AG010430

Identifier: 16.5.5.1
Parent bin: RNA processing > RNA modification > thiolation
Child terms with annotated genes: RNA processing > RNA modification > thiolation > CTU1-URM1 pathway > mercaptopyruvate sulfurtransferase (MST/RDH) (6); RNA processing > RNA modification > thiolation > CTU1-URM1 pathway > sulfur carrier protein (URM1) (2); RNA processing > RNA modification > thiolation > CTU1-URM1 pathway > adenylyltransferase (CNX5) (2); RNA processing > RNA modification > thiolation > CTU1-URM1 pathway > CTU1-CTU2 tRNA thiouridylase complex (5)
